Pathway: Tryptophan metabolism - Methylomonas denitrificans
KEGG pathway mdn00380
Organism: Methylomonas denitrificans (Prokaryotes > Bacteria > other Gammaproteobacteria > Methylomonas)
Genes are placed on KEGG's reference pathway by orthology. The organism may not use every step.
Class: Metabolism > Amino acid metabolism

Reactions
- 3-Hydroxyanthranilate => Cinnavalininate. 2 3-Hydroxyanthranilate + 4 Oxygen <=> Cinnavalininate + 2 Superoxide + 2 Hydrogen peroxide + 2 H+ (R02670, EC 1.11.1.6). Catalysed by catalase: JT25_013190.
- (Indol-3-yl)acetamide => Indole-3-acetate. (Indol-3-yl)acetamide + H2O <=> Indole-3-acetate + Ammonia (R03096, EC 3.5.1.4). Catalysed by amidase: JT25_020195.
- 3-Indoleacetonitrile => Indole-3-acetate. 3-Indoleacetonitrile + 2 H2O <=> Indole-3-acetate + Ammonia (R03093, EC 3.5.5.1). Catalysed by nitrilase: JT25_001650.
- 3-Hydroxykynurenamine => 4,8-Dihydroxyquinoline. 3-Hydroxykynurenamine + Oxygen <=> 4,8-Dihydroxyquinoline + Ammonia + Hydrogen peroxide (R04907, EC 1.4.3.4). Catalysed by monoamine oxidase: JT25_002500, JT25_019805.
- 2-Oxoadipate => Glutaryl-CoA. 2-Oxoadipate + CoA + NAD+ <=> Glutaryl-CoA + CO2 + NADH + H+ (R01933, EC 1.2.1.-). Catalysed by dihydrolipoyl dehydrogenase: JT25_009160; 2-oxoglutarate dehydrogenase E2 component (dihydrolipoamide succinyltransferase): JT25_019445.
- 5-Hydroxykynurenamine => 4,6-Dihydroxyquinoline. 5-Hydroxykynurenamine + H2O + Oxygen <=> 4,6-Dihydroxyquinoline + Ammonia + Hydrogen peroxide + H2O (R04908, EC 1.4.3.4). Catalysed by monoamine oxidase: JT25_002500, JT25_019805.
- Serotonin => 5-Hydroxyindoleacetaldehyde. Serotonin + H2O + Oxygen <=> 5-Hydroxyindoleacetaldehyde + Ammonia + Hydrogen peroxide (R02908, EC 1.4.3.4). Catalysed by monoamine oxidase: JT25_002500, JT25_019805.
- Tryptamine => Indole-3-acetaldehyde. Tryptamine + H2O + Oxygen <=> Indole-3-acetaldehyde + Ammonia + Hydrogen peroxide (R02173, EC 1.4.3.4). Catalysed by monoamine oxidase: JT25_002500, JT25_019805.
